Amino acids and related molecules in Marmoricola aequoreus NRRL B 24464
Subsystem of EMBL GEMs Marmoricola aequoreus NRRL B 24464, a genome-scale metabolic model of Marmoricola aequoreus NRRL B 24464. It holds 7 reactions and 4 genes.
The model file names no subsystems; reactions are grouped by the subsystem or pathway that their identifiers have in BiGG, VMH, KEGG or MetaCyc, so a group may be only a fragment of its pathway.

1. Dihydroxy acid dehydratase  2 3 dihydroxy 3 methylpentanoate
   (R)-2,3-Dihydroxy-3-methylpentanoate -> H2O + R 2 Oxo 3 methylpentanoate  (cytosol)

2. Isoleucine dehydrogenase, EC 1.4.1.20, 1.4.1.9
   H2O + L-Isoleucine + NAD+ <-> H+ + NADH + Ammonium + R 2 Oxo 3 methylpentanoate  (cytosol)
   Genes: WP_084596842.1

3. Gamma glutamyltransferase, EC 3.4.19, 3.4.19.13
   Reduced glutathione + H2O <-> Cys-Gly + L-Glutamate  (extracellular space)
   Genes: WP_051706892.1

4. Imidazolonepropionase, EC 3.5.2, 3.5.2.7
   H2O + 4-Imidazolone-5-propanoate -> N-Formimidoyl-L-glutamate  (cytosol)
   Genes: WP_030483864.1

5. Formimidoylglutamase, EC 3.5.3.8
   H2O + N-Formimidoyl-L-glutamate -> L-Glutamate + Formamide  (cytosol)

6. Ornithine carbamoyltransferase, EC 2.1.3.3
   Carbamoyl phosphate + L Ornithine <-> L-Citrulline + H+ + Phosphate  (cytosol)

7. Ornithine transaminase, EC 2.6.1.13
   2-Oxoglutarate + L Ornithine -> L-Glutamate + L-Glutamate 5-semialdehyde  (cytosol)
   Genes: WP_030485639.1